Pathway: Metabolism of xenobiotics by cytochrome P450 - Camelus ferus (Wild Bactrian camel)
KEGG pathway cfr00980
Organism: Camelus ferus (Wild Bactrian camel) (Eukaryotes > Animals > Mammals > Artiodactyla)
Projected from a reference pathway through KEGG orthologs, so not all of it need apply to this organism.
Class: Metabolism > Xenobiotics biodegradation and metabolism

## Reactions
* Naphthalene => (1S,2R)-Naphthalene 1,2-oxide + (1R,2S)-Naphthalene 1,2-oxide. Naphthalene + NADPH + Oxygen + H+ <=> (1R,2S)-Naphthalene 1,2-oxide + NADP+ + H2O (R07000, EC 1.14.14.1, 1.14.14.-). Catalysed by cytochrome P450 family 1 subfamily A1: 102518111; cytochrome P450 family 1 subfamily A2: 102518362; cytochrome P450 family 2 subfamily E1: 102510124; cytochrome P450 family 2 subfamily F: 102507723; cytochrome P450 family 2 subfamily S1: 102510405.
* (1R,2S)-Naphthalene 1,2-oxide => (1R)-Hydroxy-(2R)-glutathionyl-1,2-dihydronaphthalene. (1R,2S)-Naphthalene 1,2-oxide + Glutathione <=> (1R)-Hydroxy-(2R)-glutathionyl-1,2-dihydronaphthalene (R07002, EC 2.5.1.18). Catalysed by glutathione S-transferase: 102504304, 102504562, GSTM4 (102505780), 102506036, MGST2 (102506605), 102508758, MGST1 (102512576), 102514464, 102514716, MGST3 (102516822), 102518805, GSTM3 (102519140), 102519717, 102519947, 102523245, 102523663; prostaglandin-H2 D-isomerase / glutathione transferase: HPGDS (102513633); glutathione S-transferase kappa 1: GSTK1 (102518852); glutathione S-transferase P: GSTP1 (102521850), 102522092.
* (1R,2S)-Naphthalene 1,2-oxide => 1,2-Dihydronaphthalene-1,2-diol. (1R,2S)-Naphthalene 1,2-oxide + H2O <=> 1,2-Dihydronaphthalene-1,2-diol (R07013, EC 3.3.2.9). Catalysed by microsomal epoxide hydrolase: EPHX1 (102519415).
* 1,2-Dihydronaphthalene-1,2-diol => Naphthalene-1,2-diol. 1,2-Dihydronaphthalene-1,2-diol + NADP+ <=> Naphthalene-1,2-diol + NADPH + H+ (R07015, EC 1.3.1.20). Catalysed by dihydrodiol dehydrogenase / D-xylose 1-dehydrogenase (NADP): DHDH (102512639).
* (1S,2R)-Naphthalene 1,2-oxide => (1R)-Glutathionyl-(2R)-hydroxy-1,2-dihydronaphthalene. (1S,2R)-Naphthalene 1,2-oxide + Glutathione <=> (1R)-Glutathionyl-(2R)-hydroxy-1,2-dihydronaphthalene (R07003, EC 2.5.1.18). Catalysed by glutathione S-transferase: 102504304, 102504562, GSTM4, 102506036, MGST2, 102508758, MGST1, 102514464, 102514716, MGST3, 102518805, GSTM3, 102519717, 102519947, 102523245, 102523663; prostaglandin-H2 D-isomerase / glutathione transferase: HPGDS; glutathione S-transferase kappa 1: GSTK1; glutathione S-transferase P: GSTP1, 102522092.
* (1S,2R)-Naphthalene 1,2-oxide => (1S)-Hydroxy-(2S)-glutathionyl-1,2-dihydronaphthalene. (1S,2R)-Naphthalene 1,2-oxide + Glutathione <=> (1S)-Hydroxy-(2S)-glutathionyl-1,2-dihydronaphthalene (R07004, EC 2.5.1.18). Catalysed by glutathione S-transferase: 102504304, 102504562, GSTM4, 102506036, MGST2, 102508758, MGST1, 102514464, 102514716, MGST3, 102518805, GSTM3, 102519717, 102519947, 102523245, 102523663; prostaglandin-H2 D-isomerase / glutathione transferase: HPGDS; glutathione S-transferase kappa 1: GSTK1; glutathione S-transferase P: GSTP1, 102522092.
* (1S,2R)-Naphthalene 1,2-oxide => 1,2-Dihydronaphthalene-1,2-diol. (1S,2R)-Naphthalene 1,2-oxide + H2O <=> 1,2-Dihydronaphthalene-1,2-diol (R07014, EC 3.3.2.9). Catalysed by microsomal epoxide hydrolase: EPHX1.
* Naphthalene => (1S,2R)-Naphthalene 1,2-oxide + (1R,2S)-Naphthalene 1,2-oxide. Naphthalene + NADPH + Oxygen + H+ <=> (1S,2R)-Naphthalene 1,2-oxide + NADP+ + H2O (R07001, EC 1.14.14.1, 1.14.14.-). Catalysed by cytochrome P450 family 1 subfamily A1: 102518111; cytochrome P450 family 1 subfamily A2: 102518362; cytochrome P450 family 2 subfamily E1: 102510124; cytochrome P450 family 2 subfamily F: 102507723; cytochrome P450 family 2 subfamily S1: 102510405.
* 1-Nitronaphthalene => 1-Nitronaphthalene-5,6-oxide + 1-Nitronaphthalene-7,8-oxide. 1-Nitronaphthalene + NADPH + Oxygen + H+ <=> 1-Nitronaphthalene-7,8-oxide + NADP+ + H2O (R07021, EC 1.14.14.1, 1.14.14.-). Catalysed by cytochrome P450 family 1 subfamily A1: 102518111; cytochrome P450 family 1 subfamily A2: 102518362; cytochrome P450 family 2 subfamily E1: 102510124.
* 1-Nitronaphthalene-7,8-oxide => 1-Nitro-7-hydroxy-8-glutathionyl-7,8-dihydronaphthalene. 1-Nitronaphthalene-7,8-oxide + Glutathione <=> 1-Nitro-7-hydroxy-8-glutathionyl-7,8-dihydronaphthalene (R07023, EC 2.5.1.18). Catalysed by glutathione S-transferase: 102504304, 102504562, GSTM4, 102506036, MGST2, 102508758, MGST1, 102514464, 102514716, MGST3, 102518805, GSTM3, 102519717, 102519947, 102523245, 102523663; prostaglandin-H2 D-isomerase / glutathione transferase: HPGDS; glutathione S-transferase kappa 1: GSTK1; glutathione S-transferase P: GSTP1, 102522092.
* 1-Nitronaphthalene-7,8-oxide => 1-Nitro-7-glutathionyl-8-hydroxy-7,8-dihydronaphthalene. 1-Nitronaphthalene-7,8-oxide + Glutathione <=> 1-Nitro-7-glutathionyl-8-hydroxy-7,8-dihydronaphthalene (R07024, EC 2.5.1.18). Catalysed by glutathione S-transferase: 102504304, 102504562, GSTM4, 102506036, MGST2, 102508758, MGST1, 102514464, 102514716, MGST3, 102518805, GSTM3, 102519717, 102519947, 102523245, 102523663; prostaglandin-H2 D-isomerase / glutathione transferase: HPGDS; glutathione S-transferase kappa 1: GSTK1; glutathione S-transferase P: GSTP1, 102522092.
* 1-Nitronaphthalene-5,6-oxide => 1-Nitro-5-hydroxy-6-glutathionyl-5,6-dihydronaphthalene. 1-Nitronaphthalene-5,6-oxide + Glutathione <=> 1-Nitro-5-hydroxy-6-glutathionyl-5,6-dihydronaphthalene (R07025, EC 2.5.1.18). Catalysed by glutathione S-transferase: 102504304, 102504562, GSTM4, 102506036, MGST2, 102508758, MGST1, 102514464, 102514716, MGST3, 102518805, GSTM3, 102519717, 102519947, 102523245, 102523663; prostaglandin-H2 D-isomerase / glutathione transferase: HPGDS; glutathione S-transferase kappa 1: GSTK1; glutathione S-transferase P: GSTP1, 102522092.
* 1-Nitronaphthalene-5,6-oxide => 1-Nitro-5-glutathionyl-6-hydroxy-5,6-dihydronaphthalene. 1-Nitronaphthalene-5,6-oxide + Glutathione <=> 1-Nitro-5-glutathionyl-6-hydroxy-5,6-dihydronaphthalene (R07026, EC 2.5.1.18). Catalysed by glutathione S-transferase: 102504304, 102504562, GSTM4, 102506036, MGST2, 102508758, MGST1, 102514464, 102514716, MGST3, 102518805, GSTM3, 102519717, 102519947, 102523245, 102523663; prostaglandin-H2 D-isomerase / glutathione transferase: HPGDS; glutathione S-transferase kappa 1: GSTK1; glutathione S-transferase P: GSTP1, 102522092.
* 1-Nitronaphthalene-5,6-oxide => 1-Nitro-5,6-dihydroxy-dihydronaphthalene. 1-Nitronaphthalene-5,6-oxide + H2O <=> 1-Nitro-5,6-dihydroxy-dihydronaphthalene (R07027, EC 3.3.2.9). Catalysed by microsomal epoxide hydrolase: EPHX1.
* 1-Nitronaphthalene => 1-Nitronaphthalene-5,6-oxide + 1-Nitronaphthalene-7,8-oxide. 1-Nitronaphthalene + NADPH + Oxygen + H+ <=> 1-Nitronaphthalene-5,6-oxide + NADP+ + H2O (R07022, EC 1.14.14.1, 1.14.14.-). Catalysed by cytochrome P450 family 1 subfamily A1: 102518111; cytochrome P450 family 1 subfamily A2: 102518362; cytochrome P450 family 2 subfamily E1: 102510124.
* Bromobenzene => Bromobenzene-3,4-oxide. Bromobenzene + NADPH + Oxygen + H+ <=> Bromobenzene-3,4-oxide + NADP+ + H2O (R07066, EC 1.14.14.-). Catalysed by cytochrome P450 family 2 subfamily E1: 102510124.
* Bromobenzene-3,4-oxide => 3,4-Dihydro-3-hydroxy-4-S-glutathionyl bromobenzene. Bromobenzene-3,4-oxide + Glutathione <=> 3,4-Dihydro-3-hydroxy-4-S-glutathionyl bromobenzene (R07069, EC 2.5.1.18). Catalysed by glutathione S-transferase: 102504304, 102504562, GSTM4, 102506036, MGST2, 102508758, MGST1, 102514464, 102514716, MGST3, 102518805, GSTM3, 102519717, 102519947, 102523245, 102523663; prostaglandin-H2 D-isomerase / glutathione transferase: HPGDS; glutathione S-transferase kappa 1: GSTK1; glutathione S-transferase P: GSTP1, 102522092.
* Bromobenzene-3,4-oxide => Bromobenzene-3,4-dihydrodiol. Bromobenzene-3,4-oxide + H2O <=> Bromobenzene-3,4-dihydrodiol (R07071, EC 3.3.2.9). Catalysed by microsomal epoxide hydrolase: EPHX1.
* 4-Bromophenol => 4-Bromophenol-2,3-epoxide. 4-Bromophenol + NADPH + Oxygen + H+ <=> 4-Bromophenol-2,3-epoxide + NADP+ + H2O (R07075, EC 1.14.14.-). Catalysed by cytochrome P450 family 2 subfamily E1: 102510124.
* Bromobenzene => Bromobenzene-2,3-oxide. Bromobenzene + NADPH + Oxygen + H+ <=> Bromobenzene-2,3-oxide + NADP+ + H2O (R07068, EC 1.14.14.-). Catalysed by cytochrome P450 family 2 subfamily E1: 102510124.
* Bromobenzene-2,3-oxide => 2,3-Dihydro-2-S-glutathionyl-3-hydroxy bromobenzene. Bromobenzene-2,3-oxide + Glutathione <=> 2,3-Dihydro-2-S-glutathionyl-3-hydroxy bromobenzene (R07070, EC 2.5.1.18). Catalysed by glutathione S-transferase: 102504304, 102504562, GSTM4, 102506036, MGST2, 102508758, MGST1, 102514464, 102514716, MGST3, 102518805, GSTM3, 102519717, 102519947, 102523245, 102523663; prostaglandin-H2 D-isomerase / glutathione transferase: HPGDS; glutathione S-transferase kappa 1: GSTK1; glutathione S-transferase P: GSTP1, 102522092.
* Bromobenzene-2,3-oxide => Bromobenzene-2,3-dihydrodiol. Bromobenzene-2,3-oxide + H2O <=> Bromobenzene-2,3-dihydrodiol (R07072, EC 3.3.2.9). Catalysed by microsomal epoxide hydrolase: EPHX1.
* Benzo[a]pyrene => Benzo[a]pyrene-4,5-oxide + Benzo[a]pyrene-9,10-oxide + Benzo[a]pyrene-7,8-oxide. Benzo[a]pyrene + NADPH + Oxygen + H+ <=> Benzo[a]pyrene-9,10-oxide + NADP+ + H2O (R07079, EC 1.14.14.1). Catalysed by cytochrome P450 family 1 subfamily A1: 102518111; cytochrome P450 family 1 subfamily B1: 102510682.
* Benzo[a]pyrene-7,8-oxide => Benzo[a]pyrene-7,8-dihydrodiol. Benzo[a]pyrene-7,8-oxide + H2O <=> Benzo[a]pyrene-7,8-dihydrodiol (R07082, EC 3.3.2.9). Catalysed by microsomal epoxide hydrolase: EPHX1.
* Benzo[a]pyrene-7,8-dihydrodiol => 7,8-Dihydro-7-hydroxy-8-S-glutathionyl-benzo[a]pyrene. Benzo[a]pyrene-7,8-dihydrodiol + Glutathione <=> 7,8-Dihydro-7-hydroxy-8-S-glutathionyl-benzo[a]pyrene + H2O (R07084, EC 2.5.1.18). Catalysed by glutathione S-transferase: 102504304, 102504562, GSTM4, 102506036, MGST2, 102508758, MGST1, 102514464, 102514716, MGST3, 102518805, GSTM3, 102519717, 102519947, 102523245, 102523663; prostaglandin-H2 D-isomerase / glutathione transferase: HPGDS; glutathione S-transferase kappa 1: GSTK1; glutathione S-transferase P: GSTP1, 102522092.
* Benzo[a]pyrene-7,8-dihydrodiol => Benzo[a]pyrene-7,8-dihydrodiol-9,10-oxide. Benzo[a]pyrene-7,8-dihydrodiol + NADPH + Oxygen + H+ <=> Benzo[a]pyrene-7,8-dihydrodiol-9,10-oxide + NADP+ + H2O (R07085, EC 1.14.14.1). Catalysed by cytochrome P450 family 1 subfamily A1: 102518111; cytochrome P450 family 1 subfamily B1: 102510682.
* 9-Hydroxybenzo[a]pyrene => 9-Hydroxybenzo[a]pyrene-4,5-oxide. 9-Hydroxybenzo[a]pyrene + NADPH + Oxygen + H+ <=> 9-Hydroxybenzo[a]pyrene-4,5-oxide + NADP+ + H2O (R07087, EC 1.14.14.1). Catalysed by cytochrome P450 family 1 subfamily A1: 102518111; cytochrome P450 family 1 subfamily B1: 102510682.
* Benzo[a]pyrene-4,5-oxide => 4,5-Dihydro-4-hydroxy-5-S-glutathionyl-benzo[a]pyrene. Benzo[a]pyrene-4,5-oxide + Glutathione <=> 4,5-Dihydro-4-hydroxy-5-S-glutathionyl-benzo[a]pyrene (R07083, EC 2.5.1.18). Catalysed by glutathione S-transferase: 102504304, 102504562, GSTM4, 102506036, MGST2, 102508758, MGST1, 102514464, 102514716, MGST3, 102518805, GSTM3, 102519717, 102519947, 102523245, 102523663; prostaglandin-H2 D-isomerase / glutathione transferase: HPGDS; glutathione S-transferase kappa 1: GSTK1; glutathione S-transferase P: GSTP1, 102522092.
* Benzo[a]pyrene => Benzo[a]pyrene-4,5-oxide + Benzo[a]pyrene-9,10-oxide + Benzo[a]pyrene-7,8-oxide. Benzo[a]pyrene + NADPH + Oxygen + H+ <=> Benzo[a]pyrene-7,8-oxide + NADP+ + H2O (R07080, EC 1.14.14.1). Catalysed by cytochrome P450 family 1 subfamily A1: 102518111; cytochrome P450 family 1 subfamily B1: 102510682.
* Benzo[a]pyrene => Benzo[a]pyrene-4,5-oxide + Benzo[a]pyrene-9,10-oxide + Benzo[a]pyrene-7,8-oxide. Benzo[a]pyrene + NADPH + Oxygen + H+ <=> Benzo[a]pyrene-4,5-oxide + NADP+ + H2O (R07081, EC 1.14.14.1). Catalysed by cytochrome P450 family 1 subfamily A1: 102518111; cytochrome P450 family 1 subfamily B1: 102510682.
* 1,1-Dichloroethylene => 2,2-Dichloroacetaldehyde. 1,1-Dichloroethylene + NADPH + Oxygen + H+ <=> 2,2-Dichloroacetaldehyde + NADP+ + H2O (R07088, EC 1.14.14.-). Catalysed by cytochrome P450 family 2 subfamily E1: 102510124.
* 2,2-Dichloroacetaldehyde => S-(2,2-Dichloro-1-hydroxy)ethyl glutathione. 2,2-Dichloroacetaldehyde + Glutathione <=> S-(2,2-Dichloro-1-hydroxy)ethyl glutathione (R07091, EC 2.5.1.18). Catalysed by glutathione S-transferase: 102504304, 102504562, GSTM4, 102506036, MGST2, 102508758, MGST1, 102514464, 102514716, MGST3, 102518805, GSTM3, 102519717, 102519947, 102523245, 102523663; prostaglandin-H2 D-isomerase / glutathione transferase: HPGDS; glutathione S-transferase kappa 1: GSTK1; glutathione S-transferase P: GSTP1, 102522092.
* 1,1-Dichloroethylene => 1,1-Dichloroethylene epoxide. 1,1-Dichloroethylene + NADPH + Oxygen + H+ <=> 1,1-Dichloroethylene epoxide + NADP+ + H2O (R07089, EC 1.14.14.-). Catalysed by cytochrome P450 family 2 subfamily E1: 102510124.
* 1,1-Dichloroethylene epoxide => 2-(S-Glutathionyl)acetyl chloride. 1,1-Dichloroethylene epoxide + Glutathione <=> 2-(S-Glutathionyl)acetyl chloride + Hydrochloric acid (R07092, EC 2.5.1.18). Catalysed by glutathione S-transferase: 102504304, 102504562, GSTM4, 102506036, MGST2, 102508758, MGST1, 102514464, 102514716, MGST3, 102518805, GSTM3, 102519717, 102519947, 102523245, 102523663; prostaglandin-H2 D-isomerase / glutathione transferase: HPGDS; glutathione S-transferase kappa 1: GSTK1; glutathione S-transferase P: GSTP1, 102522092.
* 2-(S-Glutathionyl)acetyl chloride => 2-(S-Glutathionyl)acetyl glutathione. 2-(S-Glutathionyl)acetyl chloride + Glutathione <=> 2-(S-Glutathionyl)acetyl glutathione + Hydrochloric acid (R07094, EC 2.5.1.18). Catalysed by glutathione S-transferase: 102504304, 102504562, GSTM4, 102506036, MGST2, 102508758, MGST1, 102514464, 102514716, MGST3, 102518805, GSTM3, 102519717, 102519947, 102523245, 102523663; prostaglandin-H2 D-isomerase / glutathione transferase: HPGDS; glutathione S-transferase kappa 1: GSTK1; glutathione S-transferase P: GSTP1, 102522092.
* 1,1-Dichloroethylene => Chloroacetyl chloride. 1,1-Dichloroethylene + NADPH + Oxygen + H+ <=> Chloroacetyl chloride + NADP+ + H2O (R07090, EC 1.14.14.-). Catalysed by cytochrome P450 family 2 subfamily E1: 102510124.
* Chloroacetyl chloride => S-(2-Chloroacetyl)glutathione. Chloroacetyl chloride + Glutathione <=> S-(2-Chloroacetyl)glutathione + Hydrochloric acid (R07093, EC 2.5.1.18). Catalysed by glutathione S-transferase: 102504304, 102504562, GSTM4, 102506036, MGST2, 102508758, MGST1, 102514464, 102514716, MGST3, 102518805, GSTM3, 102519717, 102519947, 102523245, 102523663; prostaglandin-H2 D-isomerase / glutathione transferase: HPGDS; glutathione S-transferase kappa 1: GSTK1; glutathione S-transferase P: GSTP1, 102522092.
* Trichloroethene => TCE epoxide. Trichloroethene + NADPH + Oxygen + H+ <=> TCE epoxide + NADP+ + H2O (R07098, EC 1.14.14.1, 1.14.14.-). Catalysed by cytochrome P450 family 1 subfamily A1: 102518111; cytochrome P450 family 1 subfamily A2: 102518362; cytochrome P450 family 2 subfamily E1: 102510124.
* Trichloroethene <=> Chloral. Trichloroethene + NADPH + Oxygen + H+ <=> Chloral + NADP+ + H2O (R07099, EC 1.14.14.1, 1.14.14.-). Catalysed by cytochrome P450 family 1 subfamily A1: 102518111; cytochrome P450 family 1 subfamily A2: 102518362; cytochrome P450 family 2 subfamily E1: 102510124.
* Chloral hydrate => Trichloroacetate. Chloral hydrate + NAD+ <=> Trichloroacetate + NADH + H+ (R07104, EC 1.2.1.5). Catalysed by aldehyde dehydrogenase (NAD(P)+): 102508421, ALDH3B1 (102521023).
* Chloral hydrate => Trichloroethanol. Chloral hydrate + NADH + H+ <=> Trichloroethanol + NAD+ + H2O (R07105, EC 1.1.1.1). Catalysed by S-(hydroxymethyl)glutathione dehydrogenase / alcohol dehydrogenase: ADH5 (102522598); alcohol dehydrogenase 1/7: 102523613; alcohol dehydrogenase 6: ADH6 (102523105); alcohol dehydrogenase 4: ADH4 (102522854).
* Trichloroethanol <=> Trichloroethanol glucuronide. Trichloroethanol + UDP-glucuronate <=> Trichloroethanol glucuronide + UDP (R07106, EC 2.4.1.17). Catalysed by glucuronosyltransferase: 102511510, 102513151, 102519254, 102519496, 102522204, 102523029, 102523709.
* Trichloroethanol => Trichloroacetate. Trichloroethanol + 2 NADPH + 2 Oxygen + 2 H+ <=> Trichloroacetate + 2 NADP+ + 3 H2O (R07107, EC 1.14.14.-). Catalysed by cytochrome P450 family 2 subfamily E1: 102510124.
* Trichloroethene => S-(1,2-Dichlorovinyl)glutathione. Trichloroethene + Glutathione <=> S-(1,2-Dichlorovinyl)glutathione + Hydrochloric acid (R07100, EC 2.5.1.18). Catalysed by glutathione S-transferase: 102504304, 102504562, GSTM4, 102506036, MGST2, 102508758, MGST1, 102514464, 102514716, MGST3, 102518805, GSTM3, 102519717, 102519947, 102523245, 102523663; prostaglandin-H2 D-isomerase / glutathione transferase: HPGDS; glutathione S-transferase kappa 1: GSTK1; glutathione S-transferase P: GSTP1, 102522092.
* 1,2-Dibromoethane => 2-Bromoacetaldehyde. 1,2-Dibromoethane + NADPH + Oxygen + H+ <=> 2-Bromoacetaldehyde + NADP+ + H2O + Hydrobromic acid (R07112, EC 1.14.14.-). Catalysed by cytochrome P450 family 2 subfamily E1: 102510124.
* 2-Bromoacetaldehyde => S-(Formylmethyl)glutathione. 2-Bromoacetaldehyde + Glutathione <=> S-(Formylmethyl)glutathione + Hydrobromic acid (R07116, EC 2.5.1.18). Catalysed by glutathione S-transferase: 102504304, 102504562, GSTM4, 102506036, MGST2, 102508758, MGST1, 102514464, 102514716, MGST3, 102518805, GSTM3, 102519717, 102519947, 102523245, 102523663; prostaglandin-H2 D-isomerase / glutathione transferase: HPGDS; glutathione S-transferase kappa 1: GSTK1; glutathione S-transferase P: GSTP1, 102522092.
* 1,2-Dibromoethane => Glutathione episulfonium ion. 1,2-Dibromoethane + Glutathione + H+ <=> Glutathione episulfonium ion + 2 Hydrobromic acid (R07113, EC 2.5.1.18). Catalysed by glutathione S-transferase: 102504304, 102504562, GSTM4, 102506036, MGST2, 102508758, MGST1, 102514464, 102514716, MGST3, 102518805, GSTM3, 102519717, 102519947, 102523245, 102523663; prostaglandin-H2 D-isomerase / glutathione transferase: HPGDS; glutathione S-transferase kappa 1: GSTK1; glutathione S-transferase P: GSTP1, 102522092.
* Aflatoxin B1 => Aflatoxin M1. Aflatoxin B1 + Oxygen + NADPH + H+ <=> Aflatoxin M1 + H2O + NADP+ (R09405, EC 1.14.14.1). Catalysed by cytochrome P450 family 1 subfamily A2: 102518362.
* Aflatoxin B1 => Aflatoxin B1-endo-8,9-epoxide. Aflatoxin B1 + Oxygen + NADPH + H+ <=> Aflatoxin B1-endo-8,9-epoxide + H2O + NADP+ (R09407, EC 1.14.14.1). Catalysed by cytochrome P450 family 1 subfamily A2: 102518362.
* Aflatoxin B1 => Aflatoxin B1-exo-8,9-epoxide. Aflatoxin B1 + Oxygen + NADPH + H+ <=> Aflatoxin B1-exo-8,9-epoxide + H2O + NADP+ (R09408, EC 1.14.14.1). Catalysed by cytochrome P450 family 1 subfamily A2: 102518362.
* Aflatoxin B1-exo-8,9-epoxide => Aflatoxin B1exo-8,9-epoxide-GSH. Aflatoxin B1-exo-8,9-epoxide + Glutathione <=> Aflatoxin B1exo-8,9-epoxide-GSH (R09409, EC 2.5.1.18). Catalysed by glutathione S-transferase: 102504304, 102504562, GSTM4, 102506036, MGST2, 102508758, MGST1, 102514464, 102514716, MGST3, 102518805, GSTM3, 102519717, 102519947, 102523245, 102523663; prostaglandin-H2 D-isomerase / glutathione transferase: HPGDS; glutathione S-transferase kappa 1: GSTK1; glutathione S-transferase P: GSTP1, 102522092.
* Aflatoxin B1-exo-8,9-epoxide => Aflatoxin B1 diol. Aflatoxin B1-exo-8,9-epoxide + H2O <=> Aflatoxin B1 diol (R09410, EC 3.3.2.9). Catalysed by microsomal epoxide hydrolase: EPHX1.
* Aflatoxin B1 dialdehyde <=> 1,2,3,4-Tetrahydro-alpha,7-dihydroxy-beta-(hydroxymethyl)-9-methoxy-3,4-dioxocyclopenta[c][1]benzopyran-6-propanal (R09412). Catalysed by aflatoxin B1 aldehyde reductase: AKR7A2 (102519895).
* 1,2,3,4-Tetrahydro-alpha,7-dihydroxy-beta-(hydroxymethyl)-9-methoxy-3,4-dioxocyclopenta[c][1]benzopyran-6-propanal <=> 6-[2,3-Dihydroxy-1-(hydroxymethyl)propyl]-1,2-dihydro-7-hydroxy-9-methoxy-cyclopenta[c][1]benzopyran-3,4-dione (R09414). Catalysed by aflatoxin B1 aldehyde reductase: AKR7A2.
* Aflatoxin B1 dialdehyde <=> alpha-(1,2-Dihydroxyethyl)-1,2,3,4-tetrahydro-7-hydroxy-9-methoxy-3,4-dioxocyclopenta[c][1]benzopyran-6-acetaldehyde (R09413). Catalysed by aflatoxin B1 aldehyde reductase: AKR7A2.
* alpha-(1,2-Dihydroxyethyl)-1,2,3,4-tetrahydro-7-hydroxy-9-methoxy-3,4-dioxocyclopenta[c][1]benzopyran-6-acetaldehyde <=> 6-[2,3-Dihydroxy-1-(hydroxymethyl)propyl]-1,2-dihydro-7-hydroxy-9-methoxy-cyclopenta[c][1]benzopyran-3,4-dione (R09415). Catalysed by aflatoxin B1 aldehyde reductase: AKR7A2.
* 7,12-Dimethylbenz[a]anthracene => 1a,11b-Dihydro-4,9-dimethylbenz[a]anthra[3,4-b]oxirene. 7,12-Dimethylbenz[a]anthracene + Oxygen + NADPH + H+ <=> 1a,11b-Dihydro-4,9-dimethylbenz[a]anthra[3,4-b]oxirene + H2O + NADP+ (R09416, EC 1.14.14.1). Catalysed by cytochrome P450 family 1 subfamily B1: 102510682.
* 1a,11b-Dihydro-4,9-dimethylbenz[a]anthra[3,4-b]oxirene => trans-3,4-Dihydro-3,4-dihydroxy-7,12-dimethylbenz[a]anthracene. 1a,11b-Dihydro-4,9-dimethylbenz[a]anthra[3,4-b]oxirene + H2O <=> trans-3,4-Dihydro-3,4-dihydroxy-7,12-dimethylbenz[a]anthracene (R09417, EC 3.3.2.9). Catalysed by microsomal epoxide hydrolase: EPHX1.
* trans-3,4-Dihydro-3,4-dihydroxy-7,12-dimethylbenz[a]anthracene => (1aalpha,2beta,3alpha,11calpha)-1a,2,3,11c-Tetrahydro-6,11-dimethylbenzo[6,7]phenanthro[3,4-b]oxirene-2,3-diol. trans-3,4-Dihydro-3,4-dihydroxy-7,12-dimethylbenz[a]anthracene + Oxygen + NADPH + H+ <=> (1aalpha,2beta,3alpha,11calpha)-1a,2,3,11c-Tetrahydro-6,11-dimethylbenzo[6,7]phenanthro[3,4-b]oxirene-2,3-diol + H2O + NADP+ (R09418, EC 1.14.14.1). Catalysed by cytochrome P450 family 1 subfamily A1: 102518111; cytochrome P450 family 1 subfamily B1: 102510682.
* 4-(N-Nitrosomethylamino)-1-(3-pyridyl)-1-butanone => 4-(Methylnitrosamino)-1-(3-pyridyl)-1-butanol. 4-(N-Nitrosomethylamino)-1-(3-pyridyl)-1-butanone + NADPH + H+ <=> 4-(Methylnitrosamino)-1-(3-pyridyl)-1-butanol + NADP+ (R09420, EC 1.1.1.146, 1.1.1.184). Catalysed by carbonyl reductase 1: 102513911; carbonyl reductase 2: 116656688; carbonyl reductase 3: CBR3 (102521504); corticosteroid 11-beta-dehydrogenase isozyme 1: HSD11B1 (102503994).
* Links 4-(Methylnitrosamino)-1-(3-pyridyl)-1-butanol and 4-(Methylnitrosamino)-1-(3-pyridyl)-1-butanol glucuronide. 4-(Methylnitrosamino)-1-(3-pyridyl)-1-butanol + UDP-glucuronate <=> 4-(Methylnitrosamino)-1-(3-pyridyl)-1-butanol glucuronide + UDP (R09426, EC 2.4.1.17). Catalysed by glucuronosyltransferase: 102511510, 102513151, 102519254, 102519496, 102522204, 102523029, 102523709.
* Links 4-(Methylnitrosamino)-1-(3-pyridyl)-1-butanol and NNAL-N-glucuronide. 4-(Methylnitrosamino)-1-(3-pyridyl)-1-butanol + UDP-glucuronate <=> NNAL-N-glucuronide + UDP (R09427, EC 2.4.1.17). Catalysed by glucuronosyltransferase: 102511510, 102513151, 102519254, 102519496, 102522204, 102523029, 102523709.
* 4-(N-Nitrosomethylamino)-1-(3-pyridyl)-1-butanone => 4-[(Hydroxymethyl)nitrosoamino]-1-(3-pyridinyl)-1-butanone. 4-(N-Nitrosomethylamino)-1-(3-pyridyl)-1-butanone + Oxygen + NADPH + H+ <=> 4-[(Hydroxymethyl)nitrosoamino]-1-(3-pyridinyl)-1-butanone + H2O + NADP+ (R09421, EC 1.14.14.-). Catalysed by cytochrome P450 family 2 subfamily E1: 102510124.
* 4-(N-Nitrosomethylamino)-1-(3-pyridyl)-1-butanone => 4-Hydroxy-4-(methylnitrosoamino)-1-(3-pyridinyl)-1-butanone. 4-(N-Nitrosomethylamino)-1-(3-pyridyl)-1-butanone + Oxygen + NADPH + H+ <=> 4-Hydroxy-4-(methylnitrosoamino)-1-(3-pyridinyl)-1-butanone + H2O + NADP+ (R09423, EC 1.14.14.1). Catalysed by cytochrome P450 family 1 subfamily A1: 102518111.
* 7-Hydroxymethyl-12-methylbenz[a]anthracene => 7-Hydroxymethyl-12-methylbenz[a]anthracene sulfate. 7-Hydroxymethyl-12-methylbenz[a]anthracene + 3'-Phosphoadenylyl sulfate <=> 7-Hydroxymethyl-12-methylbenz[a]anthracene sulfate + Adenosine 3',5'-bisphosphate (R09444, EC 2.8.2.14). Catalysed by bile-salt sulfotransferase: SULT2A1 (102518264).
* 7,12-Dimethylbenz[a]anthracene => 7,12-Dimethylbenz[a]anthracene 5,6-oxide. 7,12-Dimethylbenz[a]anthracene + Oxygen + NADPH + H+ <=> 7,12-Dimethylbenz[a]anthracene 5,6-oxide + H2O + NADP+ (R09442, EC 1.14.14.1). Catalysed by cytochrome P450 family 1 subfamily A1: 102518111; cytochrome P450 family 1 subfamily B1: 102510682.
* 7,12-Dimethylbenz[a]anthracene 5,6-oxide => trans-5,6-Dihydro-5,6-dihydroxy-7,12-dimethylbenz[a]anthracene. 7,12-Dimethylbenz[a]anthracene 5,6-oxide + H2O <=> trans-5,6-Dihydro-5,6-dihydroxy-7,12-dimethylbenz[a]anthracene (R09443, EC 3.3.2.9). Catalysed by microsomal epoxide hydrolase: EPHX1.
